Organism: Fukomys damarensis. Proteins placed by automatic annotation (unreviewed entries).

Sub-pathway: D-glyceraldehyde 3-phosphate and beta-D-fructose 6-phosphate from D-ribose 5-phosphate and D-xylulose 5-phosphate (non-oxidative stage)
Step 2 of 3: transaldolase (EC 2.2.1.2). Genes: H920_12183 (A0A091DUB4)
  D-sedoheptulose 7-phosphate + D-glyceraldehyde 3-phosphate = D-erythrose 4-phosphate + beta-D-fructose 6-phosphate [RHEA:17053]

Sub-pathway: D-ribulose 5-phosphate from D-glucose 6-phosphate (oxidative stage)
Step 1 of 3: glucose-6-phosphate dehydrogenase (NADP(+)) (EC 1.1.1.49); glucose-6-phosphate dehydrogenase [NAD(P)(+)] (EC 1.1.1.363). Genes: H920_11586 (A0A091D4I0)
  D-glucose 6-phosphate + NADP(+) = 6-phospho-D-glucono-1,5-lactone + NADPH + H(+) [RHEA:15841]
Step 3 of 3: phosphogluconate dehydrogenase (NADP(+)-dependent, decarboxylating) (EC 1.1.1.44). Genes: H920_06970 (A0A091DHH8)
  6-phospho-D-gluconate + NADP(+) = D-ribulose 5-phosphate + CO2 + NADPH [RHEA:10116]

Not placed at a step:
Other members. Genes: H920_05945 (A0A091DNF6)

Pathway: pentose phosphate pathway (carbohydrate degradation) in Fukomys damarensis.
